# Two-component system - Megalodesulfovibrio gigas
KEGG pathway dgg02020
Organism: Megalodesulfovibrio gigas (Prokaryotes > Bacteria > Thermodesulfobacteriota > Megalodesulfovibrio)
The steps and any description are KEGG's general ones. This genome's genes are matched to them by orthology.
Class: Environmental Information Processing > Signal transduction

Two-component signal transduction systems enable bacteria to sense, respond, and adapt to changes in their environment or in their intracellular state. Each two-component system consists of a sensor protein-histidine kinase (HK) and a response regulator (RR). In the prototypical two-component pathway, the sensor HK phosphorylates its own conserved His residue in response to a signal(s) in the environment. Subsequently, the phosphoryl group of HK is transferred onto a specific Asp residue on the RR. The activated RR can then effect changes in cellular physiology, often by regulating gene expression. Two-component pathways thus often enable cells to sense and respond to stimuli by inducing changes in transcription.

Interactions and regulation (reference wiring, genes placed by orthology)
  Orthophosphate is linked to DGI_0291 [phoR]/DGI_2141 [phoR] (relation type not given).
  DGI_0291 [phoR]/DGI_2141 [phoR] activates DGI_0292 [phoB] and phoP/DGI_2166 [phoB1] by phosphorylation.
  DGI_0292 [phoB] induces expression of DGI_2137 [ALP].
  phoP/DGI_2166 [phoB1] induces expression of DGI_2137 [ALP].
  DGI_2552 [glnD] activates glnB-1.
  Zinc cation/Lead is linked to DGI_1063 [zraS] (relation type not given).
  DGI_1063 [zraS] activates DGI_0379 [zraR]/DGI_1064 [zraR]/DGI_1941 [zraR] by phosphorylation.
  DGI_0379 [zraR]/DGI_1064 [zraR]/DGI_1941 [zraR] induces expression of DGI_1062 [zraP]/DGI_1793 [zraP].
  The complex of cheA group (cheA, DGI_0401 [cheA], DGI_1946 [cheA], DGI_2994 [cheA], DGI_2995 [cheA], DGI_3078 [cheA], DGI_3245 [cheA]) + mcp group (mcp, DGI_0276 [mcp], DGI_0381 [mcp], DGI_0398 [mcp], DGI_0422 [mcp], DGI_0498 [mcp], DGI_0582 [mcp], DGI_0662 [mcp], DGI_0986 [mcp], DGI_1240 [mcp], DGI_1382 [mcp], DGI_1490 [mcp], DGI_1602 [mcp], DGI_1693 [mcp], DGI_2220 [mcp], DGI_2263 [mcp], DGI_2605 [mcp], DGI_2675 [mcp], DGI_2707 [mcp], DGI_2714 [mcp], DGI_2743 [mcp], DGI_3240 [mcp], DGI_3252 [mcp], DGI_3422 [mcp]) + cheW group (cheW, DGI_0399 [cheW], DGI_0423 [cheW], DGI_1143 [cheW], DGI_1665 [cheW], DGI_1942 [cheW], DGI_2604 [cheW], DGI_3244 [cheW], DGI_3251 [cheW]) activates cheY group (cheY, DGI_0407 [cheY], DGI_0573 [cheY], DGI_1233 [cheY], DGI_1535 [cheY], DGI_1979 [cheY], DGI_2598 [cheY], DGI_3057 [cheY], DGI_3242 [cheY], DGI_3246 [cheY], DGI_3468 [cheY]), cheB group (cheB, DGI_1947 [cheB], DGI_3249 [cheB], DGI_1244 [cheBR], DGI_2438 [cheBR], DGI_2712 [cheBR], DGI_3352 [cheBR]) and DGI_1073 [cheV]/DGI_1606 [cheV] by phosphorylation.
  cheB group inhibits mcp group by demethylation.
  cheR group (cheR, cheR-1, DGI_1943 [cheR], DGI_3247 [cheR], DGI_1244 [cheBR], DGI_2438 [cheBR], DGI_2712 [cheBR], DGI_3352 [cheBR]) activates mcp group by methylation.
  DGI_1145 [lytS] activates DGI_1144 [lytT] by phosphorylation.
  DGI_0541 [regA] induces expression of norR1L/norR2L, cydA and cydB.
  DGI_1489 [flgM]/DGI_2863 [flgM] inhibits DGI_1080 [fliA].

Genes
  DGI_0291: putative two-component sensor histidine kinase [K07636; EC 2.7.13.3]
  DGI_2141: putative multi-sensor signal transduction histidine kinase [K07636; EC 2.7.13.3]
  DGI_0292: putative two component transcriptional regulator, winged helix family [K07657]
  phoP (DGI_1620): putative PhoP [K07658]
  DGI_2166: putative response regulator receiver protein [K07658]
  DGI_2137: putative alkaline phosphatase [K01077; EC 3.1.3.1]
  DGI_1800: putative phosphate binding protein [K02040]
  DGI_1884: putative ABC-type phosphate transport system [K02040]
  DGI_2900: putative phosphate-binding protein [K02040]
  DGI_2115: putative protease Do [K04771; EC 3.4.21.107]
  DGI_2299: putative peptidase/PDZ domain-containing protein [K04771; EC 3.4.21.107]
  DGI_0387: putative efflux transporter protein [K07799]
  DGI_0385: putative acriflavin resistance protein [K07788]
  DGI_0832: putative outer membrane efflux protein [K07796]
  DGI_0831: putative RND family efflux transporter MFP subunit [K07798]
  DGI_0830: putative acriflavin resistance protein [K07787]
  DGI_0113: putative bacterial flagellin family protein [K02406]
  DGI_1174: hypothetical protein [K02406]
  DGI_2078: putative flagellin domain-containing protein [K02406]
  DGI_3403: putative flagellin domain-containing protein [K02406]
  DGI_3534: putative flagellin [K02406]
  DGI_1080: putative RNA polymerase sigma 28 subunit [K02405]
  DGI_0106: putative MotA/TolQ/ExbB proton channel [K02556]
  DGI_0883: putative MotA/TolQ/ExbB proton channel [K02556]
  motA-2 (DGI_3439): putative MotA/TolQ/ExbB proton channel [K02556]
  DGI_1139: putative Chromosomal replication initiator DnaA domain-containing protein [K02313]
  dnaA-2 (DGI_3452): putative chromosomal replication initiator protein DnaA [K02313]
  DGI_3051: putative D-Ala-D-Ala dipeptidase [K08641; EC 3.4.13.22]
  DGI_3253: putative Response regulator receiver domain protein [K18987]
  DGI_1145: putative regulatory protein LytS [K07704; EC 2.7.13.3]
  DGI_1144: putative two component transcriptional regulator, LytTR family [K07705]
  DGI_0514: putative carbon storage regulator CsrA [K03563]
  DGI_1071: putative PAS domain S-box [K07679; EC 2.7.13.3]
  DGI_2552: putative metal dependent phosphohydrolase [K00990; EC 2.7.7.59]
  glnB-1 (DGI_2553): putative nitrogen regulatory protein P-II [K04751]
  glnN (DGI_0792): putative glutamine synthetase type III [K01915; EC 6.3.1.2]
  DGI_1150: putative glutamine synthetase, type I [K01915; EC 6.3.1.2]
  DGI_1257: putative Glutamate--putrescine ligase [K01915; EC 6.3.1.2]
  norR1L (DGI_0080): putative Fis family NifA subfamily transcriptional regulator [K02584]
  norR2L (DGI_1208): putative transcriptional regulator, NifA, Fis Family [K02584]
  DGI_1063: putative signal transduction histidine kinase, nitrogen specific [K07709; EC 2.7.13.3]
  DGI_0379: putative sensory box protein [K07713]
  DGI_1064: putative transcriptional regulatory protein ZraR [K07713]
  DGI_1941: putative Fis family two component sigma-54 specific transcriptional regulator [K07713]
  DGI_1062: putative zinc-resistance associated protein [K07803]
  DGI_1793: hypothetical protein [K07803]
  DGI_1069: putative two component, sigma54 specific, Fis family transcriptional regulator [K07714]
  DGI_2936: putative PAS modulated sigma54 specific transcriptional regulator, Fis family [K07714]
  DGI_2418: putative RNA polymerase, sigma 54 subunit, RpoN [K03092]
  cheR (DGI_0022): CheR [K00575; EC 2.1.1.80]
  DGI_1943: putative CheR-type MCP methyltransferase [K00575; EC 2.1.1.80]
  DGI_3247: putative chemotaxis protein methyltransferase CheR [K00575; EC 2.1.1.80]
  cheR-1 (DGI_3470): putative chemotaxis protein methyltransferase [K00575; EC 2.1.1.80]
  DGI_1244: putative MCP methyltransferase/methylesterase, CheR/CheB with PAS/PAC sensor [K13924; EC 2.1.1.80, 3.1.1.61]
  DGI_2438: putative MCP methyltransferase/methylesterase [K13924; EC 2.1.1.80, 3.1.1.61]
  DGI_2712: putative MCP methyltransferase/methylesterase [K13924; EC 2.1.1.80, 3.1.1.61]
  DGI_3352: putative PAS:CheB methylesterase:MCP methyltransferase, CheR-type [K13924; EC 2.1.1.80, 3.1.1.61]
  DGI_0276: putative HAMP domain protein [K03406]
  DGI_0381: putative methyl-accepting chemotaxis sensory transducer protein [K03406]
  DGI_0398: putative methyl-accepting chemotaxis protein [K03406]
  DGI_0422: putative methyl-accepting chemotaxis protein [K03406]
  DGI_0498: putative methyl-accepting chemotaxis sensory transducer [K03406]
  DGI_0582: putative HAMP domain protein [K03406]
  DGI_0662: putative methyl-accepting chemotaxis sensory transducer [K03406]
  DGI_0986: putative chemotaxis sensory transducer protein [K03406]
  DGI_1240: putative methyl-accepting chemotaxis sensory transducer [K03406]
  DGI_1382: putative chemotaxis sensory transducer protein [K03406]
  DGI_1490: putative methyl-accepting chemotaxis protein [K03406]
  DGI_1602: putative methyl-accepting chemotaxis protein [K03406]
  DGI_1693: putative methyl-accepting chemotaxis sensory transducer with Cache sensor [K03406]
  DGI_2220: putative methyl-accepting chemotaxis sensory transducer [K03406]
  DGI_2263: putative methyl-accepting chemotaxis sensory transducer with Cache sensor [K03406]
  DGI_2605: putative methyl-accepting chemotaxis sensory transducer [K03406]
  DGI_2675: putative methyl-accepting chemotaxis sensory transducer [K03406]
  DGI_2707: putative methyl-accepting chemotaxis sensory transducer [K03406]
  DGI_2714: putative methyl-accepting chemotaxis protein [K03406]
  DGI_2743: putative methyl-accepting chemotaxis sensory transducer [K03406]
  mcp (DGI_3081): putative methyl-accepting chemotaxis protein [K03406]
  mcp (DGI_3084): putative methyl-accepting chemotaxis protein [K03406]
  DGI_3240: putative methyl-accepting chemotaxis sensory transducer [K03406]
  DGI_3252: putative Methyl-accepting chemotaxis protein [K03406]
  DGI_3422: putative methyl-accepting chemotaxis protein [K03406]
  cheW (DGI_0020): CheW [K03408]
  DGI_0399: putative CheW protein [K03408]
  DGI_0423: putative CheW protein [K03408]
  DGI_1143: putative chemotaxis protein [K03408]
  DGI_1665: putative chemotaxis protein CheW [K03408]
  DGI_1942: putative CheW protein [K03408]
  DGI_2604: putative CheW protein [K03408]
  cheW (DGI_3080): putative chemotaxis protein CheW [K03408]
  cheW (DGI_3083): putative chemotaxis protein CheW [K03408]
  DGI_3244: hypothetical protein [K03408]
  DGI_3251: putative CheW protein [K03408]
  cheA (DGI_0018): CheA [K03407; EC 2.7.13.3]
  DGI_0401: putative chemotaxis protein CheA [K03407; EC 2.7.13.3]
  DGI_1946: putative CheA signal transduction histidine kinase [K03407; EC 2.7.13.3]
  DGI_2994: putative CheA signal transduction histidine kinase [K03407; EC 2.7.13.3]
  DGI_2995: putative CheA signal transduction histidine kinase [K03407; EC 2.7.13.3]
  DGI_3078: putative CheA signal transduction histidine kinase [K03407; EC 2.7.13.3]
  cheA (DGI_3241): putative chemotaxis protein histidine kinase CheA [K03407; EC 2.7.13.3]
  DGI_3245: putative chemotaxis protein CheA [K03407; EC 2.7.13.3]
  cheA (DGI_3469): putative CheA signal transduction histidine kinase [K03407; EC 2.7.13.3]
  cheY (DGI_0019): CheY [K03413]
  DGI_0407: putative response regulator receiver protein [K03413]
  DGI_0573: putative response regulator receiver protein [K03413]
  DGI_1233: response regulator receiver protein [K03413]
  DGI_1535: putative response regulator receiver protein (CheY) [K03413]
  DGI_1979: putative response regulator receiver protein [K03413]
  DGI_2598: putative response regulator receiver protein [K03413]
  DGI_3057: putative response regulator receiver protein [K03413]
  DGI_3242: putative alkaline phosphatase synthesis transcriptional regulatory protein [K03413]
  DGI_3246: putative response regulator receiver protein [K03413]
  DGI_3468: putative response regulator receiver protein [K03413]
  cheB (DGI_0024): CheB [K03412; EC 3.1.1.61, 3.5.1.44]
  DGI_1947: putative response regulator receiver modulated CheB methylesterase [K03412; EC 3.1.1.61, 3.5.1.44]
  DGI_3249: putative chemotaxis-specific methylesterase CheB [K03412; EC 3.1.1.61, 3.5.1.44]
  cheB (DGI_3471): putative response regulator receiver modulated CheB methylesterase [K03412; EC 3.1.1.61, 3.5.1.44]
  DGI_1073: putative response regulator [K03415]
  DGI_1606: putative response regulator receiver modulated CheW protein [K03415]
  DGI_0552: putative PAS/PAC sensor hybrid histidine kinase [K13587; EC 2.7.13.3]
  DGI_1256: putative response regulator receiver [K13587; EC 2.7.13.3]
  DGI_0524: putative TRAP dicarboxylate transporter subunit DctP [K11688]
  DGI_1786: putative TRAP transporter solute receptor, DctP family protein [K11688]
  DGI_0525: putative TRAP dicarboxylate transporter subunit DctQ [K11689]
  DGI_1787: putative tripartite ATP-independent periplasmic transporter DctQ component [K11689]
  DGI_0526: putative TRAP C4-dicarboxylate transport system permease DctM subunit [K11690]
  DGI_1604: hypothetical protein [K10914]
  DGI_0541: putative response regulator [K15012]
  cydA (DGI_1252): cytochrome bd quinol oxidase subunit I [K00425; EC 7.1.1.7]
  cydB (DGI_1253): cytochrome bd quinol oxidase subunit II [K00426; EC 7.1.1.7]
  DGI_0182: putative outer membrane efflux protein [K12340]
  DGI_2951: putative polysaccharide export protein [K01991]
  DGI_4054: polysaccharide export protein [K01991]
  DGI_2292: putative two-component hybrid sensor and regulator [K20974; EC 2.7.13.3]
  DGI_1489: putative anti-sigma-28 factor, FlgM family protein [K02398]
  DGI_2863: hypothetical protein [K02398]
  DGI_1197: putative Crp/Fnr family transcriptional regulator
  DGI_1374: hypothetical protein
  DGI_1441: putative PAS sensor protein
  DGI_1960: putative polysaccharide export protein
  DGI_2595: putative phytochrome-like protein Cph1 family protein
  DGI_2853: putative PAS domain S-box protein
